Staphylococcus haemolyticus MSA_JNM56C1

Carbohydrate-active enzymes of this genome, by CAZy family (locus or protein name [GenBank protein]).
Taxonomy ID: 1283
Lineage: cellular organisms; Bacteria; Bacillati; Bacillota; Bacilli; Caryophanales; Staphylococcaceae; Staphylococcus
Glycoside Hydrolases (GH) in 15 proteins; GlycosylTransferases (GT) in 17 proteins; Carbohydrate Esterases (CE) in 1 proteins; Carbohydrate-Binding Modules (CBM) in 4 proteins

GH1
  IRY29_01835 [UOD90268.1]
  IRY29_03760 (LacG) [UOD91064.1]
GH13
  IRY29_11765 (TreC) [UOD89837.1]
  IRY29_06730 [UOD88914.1]
GH25
  IRY29_12240 [UOD89914.1]
GH32
  IRY29_04520 [UOD90755.1]
GH73
  IRY29_01535 [UOD90214.1]
  IRY29_03295 [UOD90538.1]
  IRY29_09145 [UOD89374.1]
  IRY29_05465 [UOD90890.1]
GH170
  IRY29_03255 [UOD90531.1]
  IRY29_00760 [UOD90072.1]
GHnc
  IRY29_02725 [UOD90432.1]
  IRY29_01765 [UOD90257.1]
  IRY29_04245 [UOD90705.1]
GT2
  IRY29_10650 [UOD89658.1]
  IRY29_10620 [UOD89653.1]
  IRY29_02035 [UOD90303.1]
  IRY29_10325 [UOD89597.1]
  IRY29_00505 [UOD90026.1]
GT4
  IRY29_06955 (BshA) [UOD88957.1]
  IRY29_01430 (GtfA) [UOD90195.1]
  IRY29_03005 [UOD90482.1]
GT8
  IRY29_01435 (GtfB) [UOD90196.1]
GT26
  IRY29_10670 [UOD89661.1]
GT28
  IRY29_09295 [UOD89400.1]
  IRY29_07135 [UOD88991.1]
GT51
  IRY29_04935 (SgtB) [UOD90830.1]
  IRY29_06995 [UOD88965.1]
  IRY29_05695 [UOD91075.1]
GT119
  IRY29_08810 [UOD89312.1]
  IRY29_04310 [UOD90718.1]
CE9
  IRY29_01160 (NagA) [UOD90146.1]
CBM50
  IRY29_06840 (EbpS) [UOD88936.1]
  IRY29_10075 [UOD91093.1]
CBM50+CBM50
  IRY29_10520 [UOD89633.1]
CBM50+CBM50+CBM50
  IRY29_11820 [UOD89845.1]